EMBL GEMs Staphylococcus microti DSM 22147: Tyrosine, Tryptophan, and Phenylalanine Metabolism
Organism: Staphylococcus microti DSM 22147
17 reactions and 22 genes.
The model file names no subsystems; reactions are grouped by the subsystem or pathway that their identifiers have in BiGG, VMH, KEGG or MetaCyc, so a group may be only a fragment of its pathway.

reaction | equation | compartment | EC | gene rule | PMID
3-deoxy-D-arabino-heptulosonate 7-phosphate synthetase | D-Erythrose 4-phosphate + H2O + Phosphoenolpyruvate -> 2-Dehydro-3-deoxy-D-arabino-heptonate 7-phosphate + Phosphate | cytosol | 2.5.1.54 | WP_044361222.1 | -
3-dehydroquinate synthase | 2-Dehydro-3-deoxy-D-arabino-heptonate 7-phosphate -> 3-Dehydroquinate + Phosphate | cytosol | 4.2.3.4 | WP_044358865.1 | -
3-dehydroquinate dehydratase, irreversible | 3-Dehydroquinate -> 3-Dehydroshikimate + H2O | cytosol | 4.2.1.10 | WP_052502899.1 | -
Shikimate dehydrogenase | 3-Dehydroshikimate + H+ + Nicotinamide adenine dinucleotide phosphate - reduced <-> Nicotinamide adenine dinucleotide phosphate + Shikimate | cytosol | 1.1.1.282 | WP_044361100.1 | -
Shikimate kinase | ATP + Shikimate -> ADP + H+ + Shikimate 5-phosphate | cytosol | 2.7.1.71 | WP_044358960.1 | -
3-phosphoshikimate 1-carboxyvinyltransferase | Phosphoenolpyruvate + Shikimate 5-phosphate <-> 5-O-(1-Carboxyvinyl)-3-phosphoshikimate + Phosphate | cytosol | 2.5.1.19 | WP_044358864.1 | -
Chorismate synthase | 5-O-(1-Carboxyvinyl)-3-phosphoshikimate -> Chorismate + Phosphate | cytosol | 4.2.3.5 | WP_044358866.1 | -
Anthranilate synthase | Chorismate + L-Glutamine -> Anthranilate + L-Glutamate + H+ + Pyruvate | cytosol | 4.1.3.27 | (WP_044358599.1 and WP_044358601.1) or (WP_044358601.1 and WP_044358710.1) | -
Anthranilate phosphoribosyltransferase | Anthranilate + 5-Phospho-alpha-D-ribose 1-diphosphate -> Diphosphate + N-(5-Phospho-D-ribosyl)anthranilate | cytosol | 2.4.2.18 | WP_044358598.1 | -
Phosphoribosylanthranilate isomerase (irreversible) | N-(5-Phospho-D-ribosyl)anthranilate -> 1-(2-Carboxyphenylamino)-1-deoxy-D-ribulose 5-phosphate | cytosol | 5.3.1.24 | WP_044358596.1 | -
Indole-3-glycerol-phosphate synthase | 1-(2-Carboxyphenylamino)-1-deoxy-D-ribulose 5-phosphate + H+ -> C'-(3-Indolyl)-glycerol 3-phosphate + CO2 + H2O | cytosol | 4.1.1.48 | WP_044358597.1 | -
Tryptophan synthase (indoleglycerol phosphate) | C'-(3-Indolyl)-glycerol 3-phosphate + L-Serine -> Glyceraldehyde 3-phosphate + H2O + L-Tryptophan | cytosol | 4.2.1.20 | WP_044358594.1 and WP_044358595.1 | -
Phenylalanine transaminase | 2-Oxoglutarate + L-Phenylalanine <-> L-Glutamate + Phenylpyruvate | cytosol | 2.6.1.9 | WP_044358698.1 or WP_044360131.1 or WP_044360199.1 or WP_084207652.1 | -
Tyrosine transaminase | 2-Oxoglutarate + L-Tyrosine <-> 3-(4-Hydroxyphenyl)pyruvate + L-Glutamate | cytosol | 2.6.1.1, 2.6.1.5, 2.6.1.57 | WP_044358698.1 or WP_044360131.1 or WP_044360199.1 | -
Chorismate mutase | Chorismate -> Prephenate | cytosol | 5.4.99.5 | WP_044360235.1 or WP_044361222.1 | -
Prephenate dehydrogenase | Nicotinamide adenine dinucleotide + Prephenate -> 3-(4-Hydroxyphenyl)pyruvate + CO2 + Nicotinamide adenine dinucleotide - reduced | cytosol | 1.3.1.12 | WP_044361735.1 | -
Prephenate dehydratase | H+ + Prephenate -> CO2 + H2O + Phenylpyruvate | cytosol | 4.2.1.91 | WP_044360716.1 | -

Genes: WP_044358598.1, WP_044358599.1, WP_044358601.1, WP_044358710.1, WP_044360235.1, WP_044361222.1, WP_044358866.1, WP_044358865.1, WP_052502899.1, WP_044358597.1, WP_044358698.1, WP_044360131.1, WP_044360199.1, WP_084207652.1, WP_044361735.1, WP_044360716.1, WP_044358596.1, WP_044358864.1, WP_044361100.1, WP_044358960.1, WP_044358594.1, WP_044358595.1